One subsystem of EMBL GEMs Micromonospora pallida DSM 43817, a genome-scale metabolic model of Micromonospora pallida DSM 43817: 8 reactions and 1 gene.
The model file names no subsystems; reactions are grouped by the subsystem or pathway that their identifiers have in BiGG, VMH, KEGG or MetaCyc, so a group may be only a fragment of its pathway.

reaction | equation | compartment | EC | gene rule | PMID
Ketogluconate transport via diffusion  extracellular to periplasm | 2-Dehydro-D-gluconate [extracellular space] ⇌ 2-Dehydro-D-gluconate [periplasm] | several | - | - | -
4-hydroxybenzaldehyde transport via diffusion (extracellular to periplasm) | 4-Hydroxybenzaldehyde [extracellular space] ⇌ 4-Hydroxybenzaldehyde [periplasm] | several | - | - | -
N-acetylneuraminate transport via diffusion (extracellular to periplasm) | N-Acetylneuraminate [extracellular space] ⇌ N-Acetylneuraminate [periplasm] | several | - | - | -
Arsenate transporter (extracellular to periplasm) | Arsenate [extracellular space] ⇌ Arsenate [periplasm] | several | - | - | -
Benzyl alcohol transport via diffusion (extraorganism to periplasm) | Benzyl alcohol [periplasm] ⇌ Benzyl alcohol [extracellular space] | several | - | - | -
Deoxycytidine transport via diffusion (extracellular to periplasm) | Deoxycytidine [extracellular space] ⇌ Deoxycytidine [periplasm] | several | - | - | -
4-hydroxyphenylacetate transport via diffusion (extracellular to periplasm) | 4-Hydroxyphenylacetate [extracellular space] ⇌ 4-Hydroxyphenylacetate [periplasm] | several | - | WP_091644006.1 | -
Protoheme transport irreversible out via diffusion (periplasm to extracellular) | Protoheme [periplasm] → Protoheme [extracellular space] | several | - | - | -

Subsystem: Transport, Outer Membrane